Organism: Labedaea rhizosphaerae. Proteins placed by automatic annotation (unreviewed entries).

Sub-pathway: (R)-pantoate from 3-methyl-2-oxobutanoate
Step 1 of 2: 3-methyl-2-oxobutanoate hydroxymethyltransferase (EC 2.1.2.11). Genes: panB (EV186_10114, A0A4R6SJT1)
  (6R)-5,10-methylene-5,6,7,8-tetrahydrofolate + 3-methyl-2-oxobutanoate + H2O = 2-dehydropantoate + (6S)-5,6,7,8-tetrahydrofolate [RHEA:11824]
Step 2 of 2: 2-dehydropantoate 2-reductase (EC 1.1.1.169). Genes: EV186_11158 (A0A4R6RSY9), EV186_11173 (A0A4R6RUC2), EV186_101982 (A0A4R6SLD3)
  (R)-pantoate + NADP(+) = 2-dehydropantoate + NADPH + H(+) [RHEA:16233]

Sub-pathway: beta-alanine from L-aspartate
Step 1 of 1: aspartate 1-decarboxylase (EC 4.1.1.11). Genes: panD (EV186_107186, A0A4R6S0F6), panD (EV186_101658, A0A4R6SNE2)
  L-aspartate + H(+) = beta-alanine + CO2 [RHEA:19497]

Sub-pathway: (R)-pantothenate from (R)-pantoate and beta-alanine
Step 1 of 1: pantoate--beta-alanine ligase (AMP-forming) (EC 6.3.2.1). Genes: panC (EV186_101659, A0A4R6SLG1)
  (R)-pantoate + beta-alanine + ATP = (R)-pantothenate + AMP + diphosphate + H(+) [RHEA:10912]

Pathway: (R)-pantothenate biosynthesis (cofactor biosynthesis) in Labedaea rhizosphaerae.
